IMP biosynthesis via de novo pathway in Extibacter muris

Class: Purine metabolism. Proteins placed by automatic annotation (unreviewed entries).

Sub-pathway: N(1)-(5-phospho-D-ribosyl)glycinamide from 5-phospho-alpha-D-ribose 1-diphosphate
Step 1 of 2: amidophosphoribosyltransferase (EC 2.4.2.14). Genes: E1963_04840 (A0A4R4FII4), purF (E1963_02155, A0A4R4FJG8)
  5-phospho-beta-D-ribosylamine + L-glutamate + diphosphate = 5-phospho-alpha-D-ribose 1-diphosphate + L-glutamine + H2O [RHEA:14905]
Step 2 of 2: phosphoribosylamine--glycine ligase (EC 6.3.4.13). Genes: purD (E1963_05400, A0A4R4FIV9)
  5-phospho-beta-D-ribosylamine + glycine + ATP = N(1)-(5-phospho-beta-D-ribosyl)glycinamide + ADP + phosphate + H(+) [RHEA:17453]

Sub-pathway: N(2)-formyl-N(1)-(5-phospho-D-ribosyl)glycinamide from N(1)-(5-phospho-D-ribosyl)glycinamide (10-formyl THF route)
Step 1 of 1: phosphoribosylglycinamide formyltransferase 1 (EC 2.1.2.2). Genes: purN (E1963_05395, A0A4R4FH42)
  N(1)-(5-phospho-beta-D-ribosyl)glycinamide + (6R)-10-formyltetrahydrofolate = N(2)-formyl-N(1)-(5-phospho-beta-D-ribosyl)glycinamide + (6S)-5,6,7,8-tetrahydrofolate + H(+) [RHEA:15053]

Sub-pathway: 5-amino-1-(5-phospho-D-ribosyl)imidazole from N(2)-formyl-N(1)-(5-phospho-D-ribosyl)glycinamide
Step 2 of 2: phosphoribosylformylglycinamidine cyclo-ligase (EC 6.3.3.1). Genes: purM (E1963_05390, A0A4R4FGN7)
  2-formamido-N(1)-(5-O-phospho-beta-D-ribosyl)acetamidine + ATP = 5-amino-1-(5-phospho-beta-D-ribosyl)imidazole + ADP + phosphate + H(+) [RHEA:23032]

Sub-pathway: 5-amino-1-(5-phospho-D-ribosyl)imidazole-4-carboxylate from 5-amino-1-(5-phospho-D-ribosyl)imidazole (N5-CAIR route)
Step 2 of 2: 5-(carboxyamino)imidazole ribonucleotide mutase (EC 5.4.99.18). Genes: purE (E1963_05385, A0A4R4FJ28)
  5-carboxyamino-1-(5-phospho-D-ribosyl)imidazole + H(+) = 5-amino-1-(5-phospho-D-ribosyl)imidazole-4-carboxylate [RHEA:13193]

Sub-pathway: 5-amino-1-(5-phospho-D-ribosyl)imidazole-4-carboxamide from 5-amino-1-(5-phospho-D-ribosyl)imidazole-4-carboxylate
Step 1 of 2: phosphoribosylaminoimidazolesuccinocarboxamide synthase (EC 6.3.2.6). Genes: purC (E1963_02150, A0A4R4FGZ6)
  5-amino-1-(5-phospho-D-ribosyl)imidazole-4-carboxylate + L-aspartate + ATP = (2S)-2-[5-amino-1-(5-phospho-beta-D-ribosyl)imidazole-4-carboxamido]succinate + ADP + phosphate + 2 H(+) [RHEA:22628]
Step 2 of 2: adenylosuccinate lyase (EC 4.3.2.2). Genes: E1963_02160 (A0A4R4FGX5)
  N(6)-(1,2-dicarboxyethyl)-AMP = fumarate + AMP [RHEA:16853]
  (2S)-2-[5-amino-1-(5-phospho-beta-D-ribosyl)imidazole-4-carboxamido]succinate = 5-amino-1-(5-phospho-beta-D-ribosyl)imidazole-4-carboxamide + fumarate [RHEA:23920]
